Pentose phosphate pathway in Actinomadura macrotermitis

Class: Carbohydrate degradation. Proteins placed by automatic annotation (unreviewed entries).

Sub-pathway: D-glyceraldehyde 3-phosphate and beta-D-fructose 6-phosphate from D-ribose 5-phosphate and D-xylulose 5-phosphate (non-oxidative stage)
Step 2 of 3: transaldolase (EC 2.2.1.2). Genes: tal (ACRB68_66490, A0A7K0C522)
  D-sedoheptulose 7-phosphate + D-glyceraldehyde 3-phosphate = D-erythrose 4-phosphate + beta-D-fructose 6-phosphate [RHEA:17053]

Sub-pathway: D-ribulose 5-phosphate from D-glucose 6-phosphate (oxidative stage)
Step 1 of 3: glucose-6-phosphate dehydrogenase (NADP(+)) (EC 1.1.1.49); glucose-6-phosphate dehydrogenase [NAD(P)(+)] (EC 1.1.1.363). Genes: zwf1_1 (ACRB68_46630, A0A7K0BZG1), zwf1_2 (ACRB68_60420, A0A7K0C3C6), zwf2 (ACRB68_66450, A0A7K0C5A1)
  D-glucose 6-phosphate + NADP(+) = 6-phospho-D-glucono-1,5-lactone + NADPH + H(+) [RHEA:15841]
Step 2 of 3: 6-phosphogluconolactonase (EC 3.1.1.31). Genes: pgl_1 (ACRB68_66430, A0A7K0C6W8)
  6-phospho-D-glucono-1,5-lactone + H2O = 6-phospho-D-gluconate + H(+) [RHEA:12556]
Step 3 of 3: phosphogluconate dehydrogenase (NADP(+)-dependent, decarboxylating) (EC 1.1.1.44). Genes: gndA (ACRB68_02040, A0A7K0BLX2)
  6-phospho-D-gluconate + NADP(+) = D-ribulose 5-phosphate + CO2 + NADPH [RHEA:10116]
